XMP biosynthesis via de novo pathway in Aedoeadaptatus nemausensis

Class: Purine metabolism. Proteins placed by automatic annotation (unreviewed entries).

Sub-pathway: XMP from IMP
Step 1 of 1: IMP dehydrogenase (EC 1.1.1.205). Genes: guaB (PEPNEM18_00456, A0A6V6XZR1)
  IMP + NAD(+) + H2O = XMP + NADH + H(+) [RHEA:11708]
